# Nucleotide excision repair - Echinococcus granulosus (hydatid tapeworm)
KEGG pathway egl03420
Organism: Echinococcus granulosus (hydatid tapeworm) (Eukaryotes > Animals > other Protostomes > Flatworms)
The steps and any description are KEGG's general ones. This genome's genes are matched to them by orthology.
Only part of this genome's gene assignments is listed here.
Class: Genetic Information Processing > Replication and repair

Nucleotide excision repair (NER) is a mechanism to recognize and repair bulky DNA damage caused by compounds, environmental carcinogens, and exposure to UV-light. In humans hereditary defects in the NER pathway are linked to at least three diseases: xeroderma pigmentosum (XP), Cockayne syndrome (CS), and trichothiodystrophy (TTD). The repair of damaged DNA involves at least 30 polypeptides within two different sub-pathways of NER known as transcription-coupled repair (TCR-NER) and global genome repair (GGR-NER). TCR refers to the expedited repair of lesions located in the actively transcribed strand of genes by RNA polymerase II (RNAP II). In GGR-NER the first step of damage recognition involves XPC-hHR23B complex together with XPE complex (in prokaryotes, uvrAB complex). The following steps of GGR-NER and TCR-NER are similar.

## Genes
* EGR_00095: Cell division protein kinase [K02202; EC 2.7.11.22, 2.7.11.23]
* EGR_07816: DNA polymerase epsilon catalytic subunit A [K02324; EC 2.7.7.7]
* EGR_08768: DNA polymerase epsilon subunit 2 [K02325; EC 2.7.7.7]
* EGR_08888: DNA polymerase epsilon subunit 3 [K02326; EC 2.7.7.7]
* EGR_00175: DNA polymerase delta catalytic subunit [K02327; EC 2.7.7.7]
* EGR_07321: DNA polymerase delta subunit 2 [K02328]
* EGR_00038: DNA-directed RNA polymerase II subunit RPB1 [K03006; EC 2.7.7.6]
* EGR_03086: DNA-directed RNA polymerases I, II, and III subunit RPABC5 [K03007]
* EGR_06173: DNA-directed RNA polymerase II subunit RPB11 [K03008]
* EGR_09900: DNA-directed RNA polymerases I, II, and III subunit RPABC4 [K03009]
* EGR_04593: DNA-directed RNA polymerase II subunit RPB2 [K03010; EC 2.7.7.6]
* EGR_08766: DNA-directed RNA polymerase II subunit RPB3 [K03011]
* EGR_06882: DNA-directed RNA polymerase II subunit RPB4 [K03012]
* EGR_01963: DNA-directed RNA polymerases I, II, and III subunit RPABC1 [K03013]
* EGR_01823: DNA-directed RNA polymerases I, II, and III subunit RPABC2 [K03014]
* EGR_01581: DNA-directed RNA polymerase II subunit RPB7 [K03015]
* EGR_04064: DNA-directed RNA polymerases I, II, and III subunit RPABC3 [K03016]
* EGR_09441: DNA-directed RNA polymerase II subunit RPB9 [K03017]
* EGR_02388: transcription initiation factor TFIIH subunit 1 [K03141]
* EGR_06711: transcription initiation factor TFIIH subunit 4 [K03144]
* EGR_00312: DNA polymerase epsilon subunit [K03506; EC 2.7.7.7]
* EGR_00753: RING-box protein [K03868; EC 2.3.2.32]
* EGR_04378: RING-box protein [K03868; EC 2.3.2.32]
* EGR_04874: proliferating cell nuclear antigen [K04802]
* EGR_04444: replication factor A1 [K07466]
* EGR_00401: Cullin-4A [K10609]
* EGR_05525: DNA damage-binding protein [K10610]
* EGR_04597: replication factor A2 [K10739]
* EGR_06454: replication factor A3 [K10740]
* EGR_07443: replication factor C subunit 1 [K10754]
* EGR_04044: Replication factor C subunit 4 [K10755]
* EGR_05343: Replication factor C subunit 2 [K10755]
* EGR_01676: Replication factor C subunit 3 [K10756]
* EGR_05857: Replication factor C subunit 5 [K10756]
* EGR_01975: xeroderma pigmentosum group C-complementing protein [K10838]
* EGR_02424: UV excision repair protein RAD23 [K10839]
* EGR_06570: Centrin-2 [K10840]
* EGR_07150: Centrin-2 [K10840]
* EGR_07798: DNA excision repair protein ERCC-6 [K10841]
* EGR_07680: CDK-activating kinase assembly factor MAT1 [K10842]
* EGR_04548: TFIIH basal transcription factor complex helicase XPB subunit [K10843; EC 5.6.2.4]
* EGR_00549: TFIIH basal transcription factor complex helicase subunit [K10844; EC 5.6.2.3]
* EGR_08922: TFIIH basal transcription factor complex TTD-A subunit [K10845]
* EGR_09745: DNA excision repair protein ERCC-5 [K10846]
* EGR_04009: DNA-repair protein complementing XP-A cells [K10847]
* EGR_03712: DNA excision repair protein ERCC-4 [K10848; EC 3.1.-.-]
